# Xanthomonas fragariae PD5205

Carbohydrate-active enzymes of this genome, by CAZy family (locus or protein name [GenBank protein]).
Taxonomy ID: 48664
Lineage: cellular organisms; Bacteria; Pseudomonadati; Pseudomonadota; Gammaproteobacteria; Lysobacterales; Lysobacteraceae; Xanthomonas
Glycoside Hydrolases (GH) in 67 proteins; GlycosylTransferases (GT) in 43 proteins; Polysaccharide Lyases (PL) in 4 proteins; Carbohydrate Esterases (CE) in 4 proteins; Carbohydrate-Binding Modules (CBM) in 13 proteins

GH1 (1): PD5205_03528 [SMR04803.1]
GH2 (1): PD5205_02849 [SMR04139.1]
GH3 (6): PD5205_02240 (CelD) [SMR03541.1]; PD5205_02850 [SMR04140.1]; PD5205_01462 [SMR02771.1]; PD5205_03904 (fragment) [SMR05176.1]; PD5205_03745 [SMR05017.1]; PD5205_03905 (fragment) [SMR05177.1]
GH5 (3): PD5205_03881 [SMR05153.1]; PD5205_02725 [SMR04015.1]; PD5205_03882 [SMR05154.1]
GH5+CBM2 (1): PD5205_00534 (EngxcA) [SMR01854.1]
GH9 (1): PD5205_02615 [SMR03905.1]
GH12 (1): PD5205_00624 [SMR01944.1]
GH13 (5): PD5205_03613 (GlgY) [SMR04888.1]; PD5205_00653 [SMR01973.1]; PD5205_03867 [SMR05139.1]; PD5205_00934 (fragment) [SMR02253.1]; PD5205_03866 [SMR05138.1]
GH15 (3): PD5205_00364 [SMR01684.1]; PD5205_01170 [SMR02483.1]; PD5205_00828 [SMR02148.1]
GH18 (1): PD5205_02847 [SMR04137.1]
GH19 (2): PD5205_00169 (LyS) (fragment) [SMR01491.1]; PD5205_01625 [SMR02929.1]
GH20 (1): PD5205_02848 (NahA) [SMR04138.1]
GH23 (3): PD5205_04022 [SMR06024.1]; PD5205_03325 [SMR04603.1]; PD5205_01432 [SMR02742.1]
GH23+CBM50 (2): PD5205_02926 (Dnir_2) [SMR04213.1]; PD5205_01485 (Dnir_1) [SMR02794.1]
GH28 (2): PD5205_02483 [SMR03774.1]; PD5205_00572 [SMR01892.1]
GH29 (2): PD5205_00875 [SMR02194.1]; PD5205_02846 (Fuca1) [SMR04136.1]
GH31 (1): PD5205_02260 [SMR03560.1]
GH35 (4): PD5205_01302 (Laca_2) (fragment) [SMR02613.1]; PD5205_01299 (Laca_1) (fragment) [SMR02610.1]; PD5205_03172 (Bga2) [SMR04450.1]; PD5205_02261 [SMR03561.1]
GH37 (1): PD5205_00524 [SMR01844.1]
GH43 (3): PD5205_01311 (Xsa_2) (fragment) [SMR02622.1]; PD5205_01310 (Xsa_1) (fragment) [SMR02621.1]; PD5205_03858 (Xylb1_2) (fragment) [SMR05130.1]
GH43+CBM91 (1): PD5205_03857 (Xylb1_1) (fragment) [SMR05129.1]
GH67 (1): PD5205_03902 (Agua_1) (fragment) [SMR05174.1]
GH73 (1): PD5205_02139 (FlgJ) [SMR03441.1]
GH77 (1): PD5205_03614 (MalQ) [SMR04889.1]
GH84 (1): PD5205_00327 [SMR01647.1]
GH92 (1): PD5205_03171 [SMR04449.1]
GH94 (1): PD5205_00227 (NdvB) (fragment) [SMR01548.1]
GH95 (1): PD5205_02259 [SMR03559.1]
GH103 (3): PD5205_02992 [SMR04275.1]; PD5205_03919 [SMR05191.1]; PD5205_00574 (MltB) [SMR01894.1]
GH125 (1): PD5205_03170 [SMR04448.1]
GH144 (1): PD5205_01856 [SMR03159.1]
GH146 (1): PD5205_01314 [SMR02625.1]
GH186 (1): PD5205_00070 [SMR01394.1]
GHnc (3): PD5205_01610 [SMR02914.1]; PD5205_02658 (Hpa2) [SMR03948.1]; PD5205_02889 [SMR04178.1]
GT1 (1): PD5205_03796 [SMR05068.1]
GT2 (9): PD5205_00536 [SMR01856.1]; PD5205_03508 [SMR04783.1]; PD5205_00917 [SMR02236.1]; PD5205_01207 (GtrB) [SMR02520.1]; PD5205_03779 (Dpm1) [SMR05051.1]; PD5205_03216 [SMR04494.1]; PD5205_02900 [SMR04189.1]; PD5205_00358 [SMR01678.1]; PD5205_00203 [SMR01524.1]
GT2+GT2 (1): PD5205_02152 [SMR03454.1]
GT2+GTnc (1): PD5205_00856 [SMR02175.1]
GT4 (7): PD5205_03154 (fragment) [SMR04432.1]; PD5205_03228 [SMR04506.1]; PD5205_03155 (fragment) [SMR04433.1]; PD5205_03526 [SMR04801.1]; PD5205_00680 [SMR02000.1]; PD5205_01265 [SMR02577.1]; PD5205_03224 [SMR04502.1]
GT5 (1): PD5205_03617 (GlgA) [SMR04892.1]
GT9 (1): PD5205_02918 [SMR04206.1]
GT19 (1): PD5205_01326 (LpxB) [SMR02637.1]
GT20 (1): PD5205_00827 [SMR02147.1]
GT26 (1): PD5205_01270 (GumM) [SMR02582.1]
GT28 (1): PD5205_00782 (MurG) [SMR02102.1]
GT30 (1): PD5205_00683 (WaaA) [SMR02003.1]
GT32 (1): PD5205_02610 [SMR03900.1]
GT41 (1): PD5205_01043 [SMR02362.1]
GT51 (3): PD5205_00755 (MrcA) [SMR02075.1]; PD5205_01206 (MtgA) [SMR02519.1]; PD5205_00857 (PonB) [SMR02176.1]
GT70 (1): PD5205_01268 [SMR02580.1]
GT83 (3): PD5205_03092 (fragment) [SMR04374.1]; PD5205_03094 (fragment) [SMR04376.1]; PD5205_03093 (fragment) [SMR04375.1]
GT94 (1): PD5205_01266 [SMR02578.1]
GT119 (2): PD5205_00781 (FtsW) [SMR02101.1]; PD5205_00571 [SMR01891.1]
GT121 (2): PD5205_00204 [SMR01525.1]; PD5205_00681 [SMR02001.1]
GTnc (2): PD5205_00497 [SMR01817.1]; PD5205_00912 [SMR02231.1]
PL1 (1): PD5205_02482 [SMR03773.1]
PL3 (1): PD5205_02680 (HrpW) [SMR03970.1]
PL9 (2): PD5205_02300 [SMR03597.1]; PD5205_00409 [SMR01729.1]
CE8 (1): PD5205_02480 (fragment) [SMR03771.1]
CE9 (1): PD5205_00615 (NagA) [SMR01935.1]
CE11 (1): PD5205_00788 (LpxC) [SMR02108.1]
CE20 (1): PD5205_02262 [SMR03562.1]
CBM32 (1): PD5205_01860 [SMR03163.1]
CBM48+GH13 (5): PD5205_03865 (Glgb1) [SMR05137.1]; PD5205_03616 [SMR04891.1]; PD5205_03615 [SMR04890.1]; PD5205_03611 [SMR04886.1]; PD5205_00480 (Glgx2) [SMR01800.1]
CBM50 (3): PD5205_00209 [SMR01530.1]; PD5205_01825 [SMR03128.1]; PD5205_00058 [SMR01382.1]